Dynlrb2
Organism: Mus musculus (translated from human by orthology)
Evidence: text mining, prediction, high-throughput screens or automatic expansion of pathway diagrams; not curated as such by hand
Identifier: Q9DAJ5
Protein name: Dynein light chain roadblock-type 2

Text-mined or predicted regulation:
Transcription factors without a cited paper, each regulates transcription of Dynlrb2: Bach1, Bach2 [ReMap, DoRothEA confidence D]; Cebpa, Ctcf, E2f1, E2f4, Egr1, Esr1, Ets1, Fos, Gata2, Hnf4a, Mitf, Stat1, Tfap2c [PAZAR, DoRothEA confidence D]; Elf1 [ENCODE-proximal]; Foxa1 [ENCODE-proximal, PAZAR, DoRothEA confidence D]